# Circadian entrainment - Acinonyx jubatus (cheetah)
KEGG pathway aju04713
Organism: Acinonyx jubatus (cheetah) (Eukaryotes > Animals > Mammals > Carnivora)
The steps and any description are KEGG's general ones. This genome's genes are matched to them by orthology.
Class: Organismal Systems > Environmental adaptation

Circadian entrainment is a fundamental property by which the period of the internal biological clock is entrained by recurring exogenous signals, such that the organism's endocrine and behavioral rhythms are synchronized to environmental cues. In mammals, a master clock is located in the suprachiasmatic nuclei (SCN) of the hypothalamus and may synchronize circadian oscillators in peripheral tissues. Light signal is the dominant synchronizer for master SCN clock. Downstream from the retina, glutamate and PACAP are released and trigger the activation of signal transduction cascades, including CamKII and nNOS activity, cAMP- and cGMP-dependent protein kinases, and mitogen-activated protein kinase (MAPK). Of non-photic entrainment, important phase shifting capabilities have been found for melatonin, which inhibits light-induced phase shifts through inhibition of adenylate cyclase (AC). Multiple entrainment pathways converge into CREB regulation. In turn, phosphorylated CREB activates clock gene expression.

Interactions and regulation (reference wiring, genes placed by orthology):
* ITPR1/ITPR3 is linked to NOS1 and CALML4 group (CALML4, CALM1, CALM2, CALML6, CALM3, 106988136 [CALM], 106988135 [CALM]) via Calcium cation.
* CALML4 group activates CAMK2D group (CAMK2D, CAMK2B, CAMK2G, CAMK2A).
* CAMK2D group activates NOS1 by phosphorylation.
* CAMK2D group indirectly activates MAPK3/MAPK1.
* NOS1 is linked to MAPK3/MAPK1 and RASD1 via Nitric oxide.
* NOS1 binds 106986764 [NOS1AP].
* 106986764 [NOS1AP] binds RASD1.
* RASD1 activates GNAI3 group (GNAI3, GNAI1, GNAO1, GNB1, GNB2, GNB3, GNB4, GNB5, GNG2, GNG3, GNG4, GNG5, GNG7, GNG8, GNG10, GNG11, GNG12, GNG14, GNG13, GNGT1, GNGT2, 113593204 [GNG3], 106970626 [GNG5]).
* GNAI3 group indirectly activates MAPK3/MAPK1.
* MAPK3/MAPK1 activates RPS6KA5 by phosphorylation.
* RPS6KA5 activates CREB1 by phosphorylation.
* CREB1 induces expression of PER1/PER2/PER3 and FOS.
* RYR1/RYR2/RYR3 is linked to NOS1 and CALML4 group via Calcium cation.
* L-Glutamate is linked to GRIA1 group (GRIA1, GRIA2, GRIA3, GRIA4) and GRIN1 group (GRIN1, GRIN2A, GRIN2B, GRIN2C, GRIN2D) (relation type not given).
* GRIN1 group is linked to NOS1 and CALML4 group via Calcium cation.
* GRIN1 group indirectly activates CACNA1G/CACNA1H/CACNA1I.
* CACNA1G/CACNA1H/CACNA1I is linked to NOS1 and CALML4 group via Calcium cation.
* GRIA1 group indirectly activates GRIN1 group.
* GRIN1 group indirectly activates CACNA1C/CACNA1D.
* CACNA1C/CACNA1D is linked to CALML4 group and NOS1 via Calcium cation.
* NOS1 is linked to GUCY1A2/GUCY1A1/GUCY1B1 via Nitric oxide.
* GUCY1A2/GUCY1A1/GUCY1B1 is linked to PRKG1/PRKG2 via 3',5'-Cyclic GMP.
* PRKG1/PRKG2 indirectly activates CREB1.
* ADCYAP1 activates ADCYAP1R1.
* ADCYAP1R1 activates GNB1 group (GNB1, GNB2, GNB3, GNB4, GNB5, GNG2, GNG3, GNG4, GNG5, GNG7, GNG8, GNG10, GNG11, GNG12, GNG14, GNG13, GNGT1, GNGT2, 106969942 [GNAS], 106969924 [GNAS], 113593204 [GNG3], 106970626 [GNG5]).
* GNB1 group activates ADCY1 group (ADCY1, ADCY2, ADCY3, ADCY4, ADCY5, ADCY6, ADCY7, ADCY8, ADCY9, ADCY10, 106985419 [ADCY10]).
* ADCY1 group is linked to PRKACB/PRKACA via 3',5'-Cyclic AMP.
* PRKACB/PRKACA activates CREB1 by phosphorylation.
* PRKACB/PRKACA indirectly activates RPS6KA5.
* ADCYAP1R1 activates 106969942 [GNAS]/106969924 [GNAS].
* 106969942 [GNAS]/106969924 [GNAS] activates ADCY1 group.
* 106969942 [GNAS]/106969924 [GNAS] dissociates from GNB2 group (GNB1, GNB2, GNB3, GNB4, GNB5, GNG2, GNG3, GNG4, GNG5, GNG7, GNG8, GNG10, GNG11, GNG12, GNG14, GNG13, GNGT1, GNGT2, 113593204 [GNG3], 106970626 [GNG5]).
* GNB2 group indirectly activates MAPK3/MAPK1.
* RASD1 indirectly inhibits GNB2 group and PRKACB/PRKACA.
* Melatonin is linked to MTNR1B and MTNR1A (relation type not given).
* MTNR1B activates GNAI1 group (GNAI3, GNAI1, GNB1, GNB2, GNB3, GNB4, GNB5, GNG2, GNG3, GNG4, GNG5, GNG7, GNG8, GNG10, GNG11, GNG12, GNG14, GNG13, GNGT1, GNGT2, 113593204 [GNG3], 106970626 [GNG5]) and GNAQ group (GNAQ, GNB1, GNB2, GNB3, GNB4, GNB5, GNG2, GNG3, GNG4, GNG5, GNG7, GNG8, GNG10, GNG11, GNG12, GNG14, GNG13, GNGT1, GNGT2, 113593204 [GNG3], 106970626 [GNG5]).
* GNAI1 group inhibits ADCY1 group.
* GNAQ group activates PLCB4 group (PLCB4, PLCB1, PLCB3, PLCB2).
* PLCB4 group is linked to PRKCA/PRKCB/PRKCG via Diacylglycerol.
* MTNR1A activates GNAI1 group.
* GNAI1 group activates KCNJ3 group (KCNJ3, KCNJ6, KCNJ9, KCNJ5).

Genes:
* GRIN1 (106989187): glutamate receptor ionotropic, NMDA 1 [K05208]
* GRIN2A (106989347): glutamate receptor ionotropic, NMDA 2A [K05209]
* GRIN2B (106965657): glutamate receptor ionotropic, NMDA 2B [K05210]
* GRIN2C (106987730): glutamate receptor ionotropic, NMDA 2C [K05211]
* GRIN2D (106986956): glutamate receptor ionotropic, NMDA 2D [K05212]
* CALML4 (106980445): LOW QUALITY PROTEIN: calmodulin-like protein 4 [K02183]
* CALM1 (106987911): calmodulin-1 [K02183]
* CALM2 (106977221): calmodulin-2 [K02183]
* CALML6 (106984637): calmodulin-like protein 6 isoform X1 [K02183]
* CALM3 (106973635): calmodulin-3 [K02183]
* 106988136: calmodulin-like protein 3 [K02183]
* 106988135: calmodulin-like [K02183]
* CAMK2D (106977318): calcium/calmodulin-dependent protein kinase type II subunit delta isoform X1 [K04515; EC 2.7.11.17]
* CAMK2B (106968235): calcium/calmodulin-dependent protein kinase type II subunit beta isoform X1 [K04515; EC 2.7.11.17]
* CAMK2G (106970983): calcium/calmodulin-dependent protein kinase type II subunit gamma isoform X1 [K04515; EC 2.7.11.17]
* CAMK2A (106985400): calcium/calmodulin-dependent protein kinase type II subunit alpha isoform X1 [K04515; EC 2.7.11.17]
* NOS1 (106971710): nitric oxide synthase, brain isoform X1 [K13240; EC 1.14.13.39]
* MAPK3 (106969232): mitogen-activated protein kinase 3 isoform X2 [K04371; EC 2.7.11.24]
* MAPK1 (106990008): mitogen-activated protein kinase 1 [K04371; EC 2.7.11.24]
* RPS6KA5 (106987903): ribosomal protein S6 kinase alpha-5 isoform X1 [K04445; EC 2.7.11.1]
* CREB1 (106967098): cyclic AMP-responsive element-binding protein 1 isoform X3 [K05870]
* ITPR1 (106978946): inositol 1,4,5-triphosphate receptor type 1 [K04958]
* ITPR3 (106976077): inositol 1,4,5-triphosphate receptor type 3 [K04960]
* RYR1 (106980247): ryanodine receptor 1 isoform X1 [K04961]
* RYR2 (106987226): ryanodine receptor 2 [K04962]
* RYR3 (106969802): ryanodine receptor 3 [K04963]
* 106986764: carboxyl-terminal PDZ ligand of neuronal nitric oxide synthase protein isoform X1 [K16513]
* RASD1 (106981384): dexamethasone-induced Ras-related protein 1 isoform X1 [K07843]
* GNAI3 (106977809): guanine nucleotide-binding protein G(i) subunit alpha-3 [K04630]
* GNAI1 (106982494): guanine nucleotide-binding protein G(i) subunit alpha-1 [K04630]
* GNAO1 (106973284): guanine nucleotide-binding protein G(o) subunit alpha isoform X2 [K04534]
* GNB1 (106984654): guanine nucleotide-binding protein G(I)/G(S)/G(T) subunit beta-1 [K04536]
* GNB2 (106987417): guanine nucleotide-binding protein G(I)/G(S)/G(T) subunit beta-2 [K04537]
* GNB3 (106965344): guanine nucleotide-binding protein G(I)/G(S)/G(T) subunit beta-3 [K07825]
* GNB4 (106973885): guanine nucleotide-binding protein subunit beta-4 [K04538]
* GNB5 (106967264): guanine nucleotide-binding protein subunit beta-5 isoform X1 [K04539]
* GNG2 (106981966): guanine nucleotide-binding protein G(I)/G(S)/G(O) subunit gamma-2 [K07826]
* 113593204: guanine nucleotide-binding protein G(I)/G(S)/G(O) subunit gamma-3-like [K04540]
* GNG3 (106981725): guanine nucleotide-binding protein G(I)/G(S)/G(O) subunit gamma-3 [K04540]
* GNG4 (106982557): guanine nucleotide-binding protein G(I)/G(S)/G(O) subunit gamma-4 isoform X3 [K04541]
* 106970626: LOW QUALITY PROTEIN: guanine nucleotide-binding protein G(I)/G(S)/G(O) subunit gamma-5 [K04542]
* GNG5 (106973348): guanine nucleotide-binding protein G(I)/G(S)/G(O) subunit gamma-5 [K04542]
* GNG7 (106989697): guanine nucleotide-binding protein G(I)/G(S)/G(O) subunit gamma-7 [K04543]
* GNG8 (113593434): guanine nucleotide-binding protein G(I)/G(S)/G(O) subunit gamma-8 [K04544]
* GNG10 (113592841): guanine nucleotide-binding protein G(I)/G(S)/G(O) subunit gamma-10 [K04545]
* GNG11 (106969997): guanine nucleotide-binding protein G(I)/G(S)/G(O) subunit gamma-11 [K04546]
* GNG12 (106985197): guanine nucleotide-binding protein G(I)/G(S)/G(O) subunit gamma-12 [K04347]
* GNG14 (113596552): putative guanine nucleotide-binding protein G(I)/G(S)/G(O) subunit gamma-14 isoform X3 [K04347]
* GNG13 (106977369): guanine nucleotide-binding protein G(I)/G(S)/G(O) subunit gamma-13 isoform X1 [K04547]
* GNGT1 (106969996): guanine nucleotide-binding protein G(T) subunit gamma-T1 [K04548]
* GNGT2 (106985188): guanine nucleotide-binding protein G(I)/G(S)/G(O) subunit gamma-T2 isoform X1 [K04549]
* GRIA1 (106967642): glutamate receptor 1 isoform X1 [K05197]
* GRIA2 (106986586): glutamate receptor 2 isoform X3 [K05198]
* GRIA3 (106972822): glutamate receptor 3 isoform X1 [K05199]
* GRIA4 (106976499): glutamate receptor 4 isoform X1 [K05200]
* CACNA1G (106985176): voltage-dependent calcium channel T type alpha-1G [K04854]
* CACNA1H (106977348): voltage-dependent calcium channel T type alpha-1H [K04855]
* CACNA1I (106979887): voltage-dependent calcium channel T type alpha-1I [K04856]
* ADCYAP1 (106965762): pituitary adenylate cyclase-activating polypeptide isoform X2 [K05262]
* ADCYAP1R1 (106968665): pituitary adenylate cyclase-activating polypeptide type I receptor isoform X2 [K04587]
* 106969942: guanine nucleotide-binding protein G(s) subunit alpha isoform X1 [K04632]
* 106969924: neuroendocrine secretory protein 55 [K04632]
* ADCY1 (106968223): adenylate cyclase type 1 [K08041; EC 4.6.1.1]
* ADCY2 (106971248): adenylate cyclase type 2 isoform X1 [K08042; EC 4.6.1.1]
* ADCY3 (106989109): adenylate cyclase type 3 isoform X1 [K08043; EC 4.6.1.1]
* ADCY4 (106987869): adenylate cyclase type 4 isoform X5 [K08044; EC 4.6.1.1]
* ADCY5 (106984082): adenylate cyclase type 5 isoform X1 [K08045; EC 4.6.1.1]
* ADCY6 (106969297): adenylate cyclase type 6 isoform X1 [K08046; EC 4.6.1.1]
* ADCY7 (106985835): adenylate cyclase type 7 isoform X4 [K08047; EC 4.6.1.1]
* ADCY8 (106976879): adenylate cyclase type 8 isoform X1 [K08048; EC 4.6.1.1]
* ADCY9 (106978803): adenylate cyclase type 9 [K08049; EC 4.6.1.1]
* ADCY10 (106966216): adenylate cyclase type 10 isoform X1 [K11265; EC 4.6.1.1]
* 106985419: LOW QUALITY PROTEIN: adenylate cyclase type 10-like [K11265; EC 4.6.1.1]
* PRKACB (106973352): cAMP-dependent protein kinase catalytic subunit beta isoform X1 [K04345; EC 2.7.11.11]
* PRKACA (106985791): cAMP-dependent protein kinase catalytic subunit alpha isoform X1 [K04345; EC 2.7.11.11]
* GUCY1A2 (106983909): guanylate cyclase soluble subunit alpha-2 isoform X1 [K12318; EC 4.6.1.2]
* GUCY1A1 (106982463): guanylate cyclase soluble subunit alpha-1 [K12318; EC 4.6.1.2]
* GUCY1B1 (106982460): guanylate cyclase soluble subunit beta-1 isoform X1 [K12319; EC 4.6.1.2]
* PRKG1 (106969513): cGMP-dependent protein kinase 1 isoform X1 [K07376; EC 2.7.11.12]
* PRKG2 (106976911): cGMP-dependent protein kinase 2 isoform X1 [K19477; EC 2.7.11.12]
* CACNA1C (106965473): voltage-dependent calcium channel L type alpha-1C [K04850]
* CACNA1D (106986998): voltage-dependent calcium channel L type alpha-1D [K04851]
* MTNR1B (106984437): melatonin receptor type 1B [K04286]
* MTNR1A (106982572): melatonin receptor type 1A [K04285]
* GNAQ (106975317): guanine nucleotide-binding protein G(q) subunit alpha [K04634]
* PLCB4 (106976431): 1-phosphatidylinositol 4,5-bisphosphate phosphodiesterase beta-4 isoform X1 [K05858; EC 3.1.4.11]
* PLCB1 (106976432): 1-phosphatidylinositol 4,5-bisphosphate phosphodiesterase beta-1 isoform X1 [K05858; EC 3.1.4.11]
* PLCB3 (106981698): 1-phosphatidylinositol 4,5-bisphosphate phosphodiesterase beta-3 isoform X1 [K05858; EC 3.1.4.11]
* PLCB2 (106968579): 1-phosphatidylinositol 4,5-bisphosphate phosphodiesterase beta-2 isoform X1 [K05858; EC 3.1.4.11]
* PRKCA (106975306): protein kinase C alpha type isoform X1 [K02677; EC 2.7.11.13]
* PRKCB (106970449): protein kinase C beta type isoform X1 [K19662; EC 2.7.11.13]
* PRKCG (106980855): protein kinase C gamma type isoform X1 [K19663; EC 2.7.11.13]
* KCNJ3 (106979067): G protein-activated inward rectifier potassium channel 1 isoform X1 [K04997]
* KCNJ5 (106984374): G protein-activated inward rectifier potassium channel 4 [K04999]
* KCNJ6 (106967007): G protein-activated inward rectifier potassium channel 2 [K05000]
* KCNJ9 (113596242): G protein-activated inward rectifier potassium channel 3 [K05002]
* PER1 (106972448): period circadian protein homolog 1 isoform X2 [K21944]
* PER2 (106967109): period circadian protein homolog 2 isoform X1 [K02633]
* PER3 (106982184): LOW QUALITY PROTEIN: period circadian protein homolog 3 [K21945]
* FOS (106974355): protein c-Fos [K04379]

Compounds on the reference map, across all species:
L-Glutamate; Calcium cation; Diacylglycerol; Potassium cation; Nitric oxide; 3',5'-Cyclic AMP; 3',5'-Cyclic GMP; Sodium cation; Melatonin

Related pathways:
* MAPK signaling pathway; Circadian rhythm
